MapMan bin: Cell cycle organisation > mitosis and meiosis > metaphase to anaphase transition > Anaphase-Promoting Complex/Cyclosome (APC/C)-dependent ubiquitination > APC/C E3 ubiquitin protein ligase complex > arc lamp subcomplex
Species: Chenopodium quinoa
Database: MapMan bin assignment (PLAZA 5.0)
Identifier: 13.3.3.1.1.2
Parent bin: Cell cycle organisation > mitosis and meiosis > metaphase to anaphase transition > Anaphase-Promoting Complex/Cyclosome (APC/C)-dependent ubiquitination > APC/C E3 ubiquitin protein ligase complex
Child terms with annotated genes: Cell cycle organisation > mitosis and meiosis > metaphase to anaphase transition > Anaphase-Promoting Complex/Cyclosome (APC/C)-dependent ubiquitination > APC/C E3 ubiquitin protein ligase complex > arc lamp subcomplex > component APC3 (2); Cell cycle organisation > mitosis and meiosis > metaphase to anaphase transition > Anaphase-Promoting Complex/Cyclosome (APC/C)-dependent ubiquitination > APC/C E3 ubiquitin protein ligase complex > arc lamp subcomplex > component APC6 (2); Cell cycle organisation > mitosis and meiosis > metaphase to anaphase transition > Anaphase-Promoting Complex/Cyclosome (APC/C)-dependent ubiquitination > APC/C E3 ubiquitin protein ligase complex > arc lamp subcomplex > component APC7 (2); Cell cycle organisation > mitosis and meiosis > metaphase to anaphase transition > Anaphase-Promoting Complex/Cyclosome (APC/C)-dependent ubiquitination > APC/C E3 ubiquitin protein ligase complex > arc lamp subcomplex > component APC8 (2)

Cell cycle organisation > mitosis and meiosis > metaphase to anaphase transition > Anaphase-Promoting Complex/Cyclosome (APC/C)-dependent ubiquitination > APC/C E3 ubiquitin protein ligase complex > arc lamp subcomplex > component APC3 (2):
AUR62029540, AUR62034804

Cell cycle organisation > mitosis and meiosis > metaphase to anaphase transition > Anaphase-Promoting Complex/Cyclosome (APC/C)-dependent ubiquitination > APC/C E3 ubiquitin protein ligase complex > arc lamp subcomplex > component APC6 (2):
- LOC110734015 (anaphase-promoting complex subunit 6-like)
- LOC110737806 (anaphase-promoting complex subunit 6-like)

Cell cycle organisation > mitosis and meiosis > metaphase to anaphase transition > Anaphase-Promoting Complex/Cyclosome (APC/C)-dependent ubiquitination > APC/C E3 ubiquitin protein ligase complex > arc lamp subcomplex > component APC7 (2):
AUR62043505 AUR62042651

Cell cycle organisation > mitosis and meiosis > metaphase to anaphase transition > Anaphase-Promoting Complex/Cyclosome (APC/C)-dependent ubiquitination > APC/C E3 ubiquitin protein ligase complex > arc lamp subcomplex > component APC8 (2):
LOC110700470, AUR62031054
